One subsystem of EMBL GEMs Acidovorax soli DSM 25157, a genome-scale metabolic model of Acidovorax soli DSM 25157: 24 reactions and 2 genes.
The model file names no subsystems; reactions are grouped by the subsystem or pathway that their identifiers have in BiGG, VMH, KEGG or MetaCyc, so a group may be only a fragment of its pathway.

- (R)-3-Hydroxydecanoyl-[acyl-carrier protein] + CoA <=> Acyl carrier protein + (R)-Hydroxydecanoyl-CoA in the cytosol. 3 Hydroxyacyl ACPCoA Transacylase, no gene assigned.
- (R)-3-Hydroxydodecanoyl-[acyl-carrier protein] + CoA <=> Acyl carrier protein + (R)-3-Hydroxydodecanoyl-CoA in the cytosol. 3 Hydroxyacyl ACPCoA Transacylase, no gene assigned.
- (R)-3-Hydroxytetradecanoyl-[acyl-carrier protein] + CoA <=> Acyl carrier protein + (R)-3-hydroxytetradecanoyl-coa in the cytosol. 3 Hydroxyacyl ACPCoA Transacylase, no gene assigned.
- (R)-3-Hydroxyhexanoyl-[acyl-carrier protein] + CoA <=> Acyl carrier protein + (R)-Hydroxyhexanoyl-CoA in the cytosol. 3 Hydroxyacyl ACPCoA Transacylase, no gene assigned.
- (R)-3-Hydroxyoctanoyl-[acyl-carrier protein] + CoA <=> Acyl carrier protein + (R)-Hydroxyoctanoyl-CoA in the cytosol. 3 Hydroxyacyl ACPCoA Transacylase, no gene assigned.
- (R)-Hydroxyoctanoyl-CoA + Medium-chain length Polyhydroxyalkanoate growing. => CoA + C8:0-Medium-chain length Polyhydroxyalkanoate. in the cytosol. PHAPC80, encoded by BLW02_RS10720 [WP_092698422_1].
- CoA + C8:0-Medium-chain length Polyhydroxyalkanoate. => (R)-Hydroxyoctanoyl-CoA + Medium-chain length Polyhydroxyalkanoate growing. in the cytosol. DPHAPC80, no gene assigned.
- 3-Oxooctanoyl-CoA + H+ + NADPH <=> NADP+ + (R)-Hydroxyoctanoyl-CoA in the cytosol. 3R  3 Hydroxyacyl CoANADP oxidoreductase (EC 1.1.1.36), encoded by fabG [WP_092697151_1].
- (R)-Hydroxydecanoyl-CoA + Medium-chain length Polyhydroxyalkanoate growing. => CoA + C10:0-Medium-chain length Polyhydroxyalkanoate. in the cytosol. PHAPC100, encoded by BLW02_RS10720 [WP_092698422_1].
- CoA + C10:0-Medium-chain length Polyhydroxyalkanoate. => (R)-Hydroxydecanoyl-CoA + Medium-chain length Polyhydroxyalkanoate growing. in the cytosol. DPHAPC100, no gene assigned.
- 3-Oxodecanoyl-CoA + H+ + NADPH <=> NADP+ + (R)-Hydroxydecanoyl-CoA in the cytosol. 3R  3 Hydroxyacyl CoANADP oxidoreductase (EC 1.1.1.36), encoded by fabG [WP_092697151_1].
- (R)-3-Hydroxydodecanoyl-CoA + Medium-chain length Polyhydroxyalkanoate growing. => CoA + C12:0-Medium-chain length Polyhydroxyalkanoate. in the cytosol. PHAPC120, encoded by BLW02_RS10720 [WP_092698422_1].
- CoA + C12:0-Medium-chain length Polyhydroxyalkanoate. => (R)-3-Hydroxydodecanoyl-CoA + Medium-chain length Polyhydroxyalkanoate growing. in the cytosol. DPHAPC120, no gene assigned.
- 3-Oxododecanoyl-CoA + H+ + NADPH <=> NADP+ + (R)-3-Hydroxydodecanoyl-CoA in the cytosol. R  Hydroxyacyl CoANADP oxidoreductase, encoded by fabG [WP_092697151_1].
- (R)-Hydroxydodecanoyl-5-en-CoA + Medium-chain length Polyhydroxyalkanoate growing. => CoA + C12:1-Medium-chain length Polyhydroxyalkanoate. in the cytosol. PHAPC121, encoded by BLW02_RS10720 [WP_092698422_1].
- CoA + C12:1-Medium-chain length Polyhydroxyalkanoate. => (R)-Hydroxydodecanoyl-5-en-CoA + Medium-chain length Polyhydroxyalkanoate growing. in the cytosol. DPHAPC121, no gene assigned.
- (R)-3-hydroxytetradecanoyl-coa + Medium-chain length Polyhydroxyalkanoate growing. => CoA + C14:0-Medium-chain length Polyhydroxyalkanoate. in the cytosol. PHAPC140, encoded by BLW02_RS10720 [WP_092698422_1].
- CoA + C14:0-Medium-chain length Polyhydroxyalkanoate. => (R)-3-hydroxytetradecanoyl-coa + Medium-chain length Polyhydroxyalkanoate growing. in the cytosol. DPHAPC140, no gene assigned.
- 3-Oxotetradecanoyl-CoA + H+ + NADPH <=> NADP+ + (R)-3-hydroxytetradecanoyl-coa in the cytosol. 3R  3 Hydroxyacyl CoANADP oxidoreductase (EC 1.1.1.36), encoded by fabG [WP_092697151_1].
- (R)-3-hydroxy-cis-myristol-7-eoyl-CoA + Medium-chain length Polyhydroxyalkanoate growing. => CoA + C14:1-Medium-chain length Polyhydroxyalkanoate. in the cytosol. PHAPC141, encoded by BLW02_RS10720 [WP_092698422_1].
- CoA + C14:1-Medium-chain length Polyhydroxyalkanoate. => (R)-3-hydroxy-cis-myristol-7-eoyl-CoA + Medium-chain length Polyhydroxyalkanoate growing. in the cytosol. DPHAPC141, no gene assigned.
- (R)-Hydroxyhexanoyl-CoA + Medium-chain length Polyhydroxyalkanoate growing. => CoA + C6:0-Medium-chain length Polyhydroxyalkanoate in the cytosol. PHAPC60, encoded by BLW02_RS10720 [WP_092698422_1].
- CoA + C6:0-Medium-chain length Polyhydroxyalkanoate => (R)-Hydroxyhexanoyl-CoA + Medium-chain length Polyhydroxyalkanoate growing. in the cytosol. DPHAPC60, no gene assigned.
- 3-Oxohexanoyl-CoA + H+ + NADPH <=> NADP+ + (R)-Hydroxyhexanoyl-CoA in the cytosol. 3R  3 Hydroxyacyl CoANADP oxidoreductase (EC 1.1.1.36), encoded by fabG [WP_092697151_1].

Subsystem: PHAs Metabolism